Glycolysis in Oecophyllibacter saccharovorans Ha5

Genome GCF_006542375.1 (Alphaproteobacteria); 10 of 18 orthologous groups present.

- Glk, Glucokinase (COG0837; EC 2.7.1.2): E3E11_RS08355 (WP_141451983.1, 326 aa)
- Pgi, Glucose-6-phosphate isomerase (COG0166; EC 5.3.1.9): E3E11_RS06415 (WP_141451663.1, 981 aa), E3E11_RS06420 (WP_141451664.1, 578 aa)
- RbsK, 6-phosphofructokinase, ribokinase family (COG0524; EC 2.7.1.11): E3E11_RS05635 (WP_231119039.1, 309 aa)
- Fba, Fructose bisphosphate aldolase, class II (COG0191; EC 4.1.2.13): E3E11_RS04865 (WP_231118826.1, 371 aa)
- TpiA, Triosephosphate isomerase (COG0149; EC 5.3.1.1): E3E11_RS07860 (WP_141451898.1, 300 aa)
- GapA, Glyceraldehyde-3-phosphate dehydrogenase (COG0057; EC 1.2.1.12): E3E11_RS05710 (WP_141451553.1, 343 aa)
- Pgk, 3-phosphoglycerate kinase (COG0126; EC 2.7.2.3): E3E11_RS05715 (WP_141451554.1, 405 aa)
- GpmI, Phosphoglycerate mutase, BPG-independent (COG0696; EC 5.4.2.12): E3E11_RS01600 (WP_141450869.1, 514 aa)
- Eno, Enolase (COG0148; EC 4.2.1.11): E3E11_RS07835 (WP_141451893.1, 426 aa)
- PykF, Pyruvate kinase (COG0469; EC 2.7.1.40): E3E11_RS07620 (WP_141451858.1, 475 aa)
Not found in this genome: Hxk (COG5026), OxdD (COG2140), PfkA (COG0205), Pfk2 (COG4809), Fba1 (COG3588), FbaB (COG1830), GpmA (COG0588), ApgM (COG3635)
